MapMan bin: Protein modification > phosphorylation > CK protein kinase superfamily
Species: Capsicum annuum
Database: MapMan bin assignment (PLAZA 5.0)
Identifier: 18.4.4
Parent bin: Protein modification > phosphorylation
Child terms with annotated genes: Protein modification > phosphorylation > CK protein kinase superfamily > protein kinase (CKL) (13); Protein modification > phosphorylation > CK protein kinase superfamily > protein kinase (MLK) (7)

Protein modification > phosphorylation > CK protein kinase superfamily > protein kinase (CKL) (13):
- CAN.G1070.7
- CAN.G1234.4
- CAN.G148.9
- CAN.G1634.11
- CAN.G1634.12
- CAN.G1634.13
- CAN.G1774.4
- CAN.G335.4
- CAN.G57.14
- CAN.G771.33
- CAN.G825.27
- CAN.G862.12
- CAN.G941.14

Protein modification > phosphorylation > CK protein kinase superfamily > protein kinase (MLK) (7):
- CAN.G128.64
- CAN.G140.23
- CAN.G20.21
- CAN.G208.64
- CAN.G309.66
- CAN.G350.17
- CAN.G575.14
